754.3 (emmamglass/PATHGENN): Glycerolipid metabolism
Organism: Pasteurella dagmatis
4 reactions and 4 genes.
The model file names no subsystems; reactions are grouped by the subsystem or pathway that their identifiers have in BiGG, VMH, KEGG or MetaCyc, so a group may be only a fragment of its pathway.
The model names genes by KEGG entries, such as paeh:H70357_28730. These are probably homologs, not this organism's own genes.

1. Phosphatidylglycerol:Membrane-Derived-Oligosaccharide-D-Glucose Glycerophosphotransferase (rxn06850_c), EC 2.7.8.20
   Diglucosyl-diacylglycerol + Phosphatidylglycerol <=> Glycerophosphoglycoglycerolipid + 1,2-Diacyl-sn-glycerol  (cytosol)
   Genes: paeh:H70357_28730

2. ATP:1,2-diacylglycerol 3-phosphotransferase (rxn06139_c), EC 2.7.1.107
   ATP + 1,2-Diacyl-sn-glycerol <=> ADP + H+ + 1,2-diacyl-sn-glycerol 3-phosphate  (cytosol)
   Genes: pdag:4362423_01493

3. Monoacylglycerol Acylhydrolase (rxn15667_c), EC 3.1.1.23, 3.1.1.79
   Glyceride + H2O <=> Carboxylic acid + H+ + Glycerol  (cytosol)
   Genes: dfd:Desfe_0908

4. ATP:glycerol 3-phosphotransferase (rxn00615_c), EC 2.7.1.30
   ATP + Glycerol <=> ADP + H+ + Glycerol-3-phosphate  (cytosol)
   Genes: pdag:4362423_01785

Genes: paeh:H70357_28730, pdag:4362423_01785, pdag:4362423_01493, dfd:Desfe_0908